One subsystem of ecModel_batch (Yeast-Species-GEMs, ec_Lachancea_thermotolerans_GEM), a genome-scale metabolic model of Lachancea thermotolerans: 139 reactions and 20 genes.

reaction | equation | compartment | EC | gene rule | PMID
acetyl-CoA C-acyltransferase (palmitoyl-CoA) | 3-oxooctadecanoyl-CoA + CoA => acetyl-CoA + palmitoyl-CoA | peroxisome | 2.3.1.16 | POT1 [C5DH19_LACTC] | -
acyl-CoA oxidase (hexadecanoyl-CoA) | oxygen + palmitoyl-CoA => hexadec-2-enoyl-CoA + hydrogen peroxide | peroxisome | 1.3.3.6 | POX1 [C5DLM7_LACTC] | -
fatty-acid--CoA ligase (hexadecanoate) (reversible) | AMP + diphosphate + palmitoyl-CoA => ATP + CoA + palmitate | peroxisome | 6.2.1.3 | FAA2 [C5DJ63_LACTC] | -
fatty-acid--CoA ligase (hexadecanoate) | ATP + CoA + palmitate => AMP + diphosphate + palmitoyl-CoA | peroxisome | 6.2.1.3 | FAA2 [C5DJ63_LACTC] | -
acetyl-CoA C-acyltransferase (tetracosanoyl-CoA) | 3-oxohexacosanoyl-CoA + CoA => acetyl-CoA + tetracosanoyl-CoA | peroxisome | 2.3.1.16 | POT1 [C5DH19_LACTC] | -
acyl-CoA oxidase (tetracosanoyl-CoA) | oxygen + tetracosanoyl-CoA => hydrogen peroxide + trans-tetracos-2-enoyl-CoA | peroxisome | 1.3.3.6 | POX1 [C5DLM7_LACTC] | -
acetyl-CoA C-acyltransferase (myristoyl-CoA) | 3-oxopalmitoyl-CoA + CoA => acetyl-CoA + myristoyl-CoA | peroxisome | 2.3.1.16 | POT1 [C5DH19_LACTC] | -
acyl-CoA oxidase (tetradecanoyl-CoA) | myristoyl-CoA + oxygen => hydrogen peroxide + trans-tetradec-2-enoyl-CoA | peroxisome | 1.3.3.6 | POX1 [C5DLM7_LACTC] | -
fatty-acid--CoA ligase (tetradecanoate) (reversible) | AMP + diphosphate + myristoyl-CoA => ATP + CoA + myristate | peroxisome | 6.2.1.3 | FAA2 [C5DJ63_LACTC] | -
fatty-acid--CoA ligase (tetradecanoate) | ATP + CoA + myristate => AMP + diphosphate + myristoyl-CoA | peroxisome | 6.2.1.3 | FAA2 [C5DJ63_LACTC] | -
acetyl-CoA C-acyltransferase (lauroyl-CoA) | 3-oxotetradecanoyl-CoA + CoA => acetyl-CoA + lauroyl-CoA | peroxisome | 2.3.1.16 | POT1 [C5DH19_LACTC] | -
acyl-CoA oxidase (dodecanoyl-CoA) | lauroyl-CoA + oxygen => hydrogen peroxide + trans-dodec-2-enoyl-CoA | peroxisome | 1.3.3.6 | POX1 [C5DLM7_LACTC] | -
fatty-acid--CoA ligase (dodecanoate) (reversible) | AMP + diphosphate + lauroyl-CoA => ATP + CoA + laurate | peroxisome | 6.2.1.3 | FAA2 [C5DJ63_LACTC] | -
fatty-acid--CoA ligase (dodecanoate) | ATP + CoA + laurate => AMP + diphosphate + lauroyl-CoA | peroxisome | 6.2.1.3 | FAA2 [C5DJ63_LACTC] | -
acetyl-CoA C-acyltransferase (octanoyl-CoA) | 3-oxodecanoyl-CoA + CoA => acetyl-CoA + octanoyl-CoA | peroxisome | 2.3.1.16 | POT1 [C5DH19_LACTC] | -
acyl-CoA oxidase (octanoyl-CoA) | octanoyl-CoA + oxygen => hydrogen peroxide + trans-oct-2-enoyl-CoA | peroxisome | 1.3.3.6 | POX1 [C5DLM7_LACTC] | -
fatty-acid--CoA ligase (octanoate) (reversible) | AMP + diphosphate + octanoyl-CoA => ATP + CoA + octanoate | peroxisome | 6.2.1.3 | FAA2 [C5DJ63_LACTC] | -
fatty-acid--CoA ligase (octanoate) | ATP + CoA + octanoate => AMP + diphosphate + octanoyl-CoA | peroxisome | 6.2.1.3 | FAA2 [C5DJ63_LACTC] | -
acetyl-CoA C-acyltransferase (decanoyl-CoA) | 3-oxolauroyl-CoA + CoA => acetyl-CoA + decanoyl-CoA | peroxisome | 2.3.1.16 | POT1 [C5DH19_LACTC] | -
acyl-CoA oxidase (decanoyl-CoA) | decanoyl-CoA + oxygen => hydrogen peroxide + trans-dec-2-enoyl-CoA | peroxisome | 1.3.3.6 | POX1 [C5DLM7_LACTC] | -
fatty-acid--CoA ligase (decanoate) (reversible) | AMP + decanoyl-CoA + diphosphate => ATP + CoA + decanoate | peroxisome | 6.2.1.3 | FAA2 [C5DJ63_LACTC] | -
fatty-acid--CoA ligase (decanoate) | ATP + CoA + decanoate => AMP + decanoyl-CoA + diphosphate | peroxisome | 6.2.1.3 | FAA2 [C5DJ63_LACTC] | -
acyl-CoA oxidase (hexacosanoyl-CoA) | hexacosanoyl-CoA + oxygen => hydrogen peroxide + trans-hexacos-2-enoyl-CoA | peroxisome | 1.3.3.6 | POX1 [C5DLM7_LACTC] | -
3-oxoacyl-ACP reductase (3-hydroxybutanoyl-ACP) | H+ + NADPH + acetoacetyl-ACP => NADP(+) + 3-hydroxybutanoyl-ACP | mitochondrion | 1.1.1.100 | OAR1 [C5DGU8_LACTC] | -
3-oxoacyl-ACP reductase (3-hydroxyhexanoyl-ACP) | H+ + NADPH + 3-oxo-hexanoyl-ACP => NADP(+) + 3-hydroxyhexanoyl-ACP | mitochondrion | 1.1.1.100 | OAR1 [C5DGU8_LACTC] | -
3-oxoacyl-ACP reductase (3-hydroxyoctanoyl-ACP) | H+ + NADPH + 3-oxo-octanoyl-ACP => NADP(+) + 3-hydroxyoctanoyl-ACP | mitochondrion | 1.1.1.100 | OAR1 [C5DGU8_LACTC] | -
enoyl-ACP reductase (butanoyl-ACP) | H+ + NADPH + trans-but-2-enoyl-ACP => NADP(+) + butanoyl-ACP | mitochondrion | 1.3.1.104 | ETR1 [C5DEG7_LACTC] | -
enoyl-ACP reductase (hexanoyl-ACP) | H+ + NADPH + trans-hex-2-enoyl-ACP => NADP(+) + hexanoyl-ACP | mitochondrion | 1.3.1.104 | ETR1 [C5DEG7_LACTC] | -
enoyl-ACP reductase (octanoyl-ACP) | H+ + NADPH + trans-oct-2-enoyl-ACP => NADP(+) + octanoyl-ACP | mitochondrion | 1.3.1.104 | ETR1 [C5DEG7_LACTC] | -
acetyl-CoA C-acyltransferase (acetyl-CoA) | CoA + acetoacetyl-CoA => 2 acetyl-CoA | peroxisome | 2.3.1.16 | POT1 [C5DH19_LACTC] | -
acetyl-CoA C-acyltransferase (butanoyl-CoA) | CoA + 3-oxohexanoyl-CoA => acetyl-CoA + butanoyl-CoA | peroxisome | 2.3.1.16 | POT1 [C5DH19_LACTC] | -
acyl-CoA oxidase (butanoyl-CoA) | oxygen + butanoyl-CoA => hydrogen peroxide + but-2-enoyl-CoA | peroxisome | 1.3.3.6 | POX1 [C5DLM7_LACTC] | -
acetyl-CoA C-acyltransferase (hexanoyl-CoA) | CoA + 3-oxooctanoyl-CoA => acetyl-CoA + hexanoyl-CoA | peroxisome | 2.3.1.16 | POT1 [C5DH19_LACTC] | -
acyl-CoA oxidase (hexanoyl-CoA) | oxygen + hexanoyl-CoA => hydrogen peroxide + trans-hex-2-enoyl-CoA | peroxisome | 1.3.3.6 | POX1 [C5DLM7_LACTC] | -
acetyl-CoA C-acyltransferase (stearoyl-CoA) | CoA + 3-oxoicosanoyl-CoA => acetyl-CoA + stearoyl-CoA | peroxisome | 2.3.1.16 | POT1 [C5DH19_LACTC] | -
acyl-CoA oxidase (octadecanoyl-CoA) | oxygen + stearoyl-CoA => hydrogen peroxide + trans-octadec-2-enoyl-CoA | peroxisome | 1.3.3.6 | POX1 [C5DLM7_LACTC] | -
fatty-acid--CoA ligase (octadecanoate), peroxisome (reversible) | AMP + diphosphate + stearoyl-CoA => ATP + CoA + stearate | peroxisome | 6.2.1.3 | FAA2 [C5DJ63_LACTC] | -
fatty-acid--CoA ligase (octadecanoate), peroxisome | ATP + CoA + stearate => AMP + diphosphate + stearoyl-CoA | peroxisome | 6.2.1.3 | FAA2 [C5DJ63_LACTC] | -
acetyl-CoA C-acyltransferase (icosanoyl-CoA) | CoA + 3-oxodocosanoyl-CoA => acetyl-CoA + icosanoyl-CoA | peroxisome | 2.3.1.16 | POT1 [C5DH19_LACTC] | -
acyl-CoA oxidase (icosanoyl-CoA) | oxygen + icosanoyl-CoA => hydrogen peroxide + trans-icos-2-enoyl-CoA | peroxisome | 1.3.3.6 | POX1 [C5DLM7_LACTC] | -
acetyl-CoA C-acyltransferase (docosanoyl-CoA) | CoA + 3-oxotetracosanoyl-CoA => acetyl-CoA + docosanoyl-CoA | peroxisome | 2.3.1.16 | POT1 [C5DH19_LACTC] | -
acyl-CoA oxidase (docosanoyl-CoA) | oxygen + docosanoyl-CoA => hydrogen peroxide + trans-docos-2-enoyl-CoA | peroxisome | 1.3.3.6 | POX1 [C5DLM7_LACTC] | -
acetyl-CoA C-acyltransferase (cis-tetradec-7-enoyl-CoA) | CoA + 3-oxo-cis-hexadec-9-enoyl-CoA => acetyl-CoA + cis-tetradec-7-enoyl-CoA | peroxisome | 2.3.1.16 | POT1 [C5DH19_LACTC] | -
acyl-CoA oxidase (cis-tetradec-7-enoyl-CoA) | oxygen + cis-tetradec-7-enoyl-CoA => hydrogen peroxide + trans-2,cis-7-tetradecadienoyl-CoA | peroxisome | 1.3.3.6 | POX1 [C5DLM7_LACTC] | -
acetyl-CoA C-acyltransferase (cis-dodec-5-enoyl-CoA) | CoA + 3-oxo-cis-tetradec-7-enoyl-CoA => acetyl-CoA + cis-dodec-5-enoyl-CoA | peroxisome | 2.3.1.16 | POT1 [C5DH19_LACTC] | -
acyl-CoA oxidase (cis-dodec-5-enoyl-CoA) | oxygen + cis-dodec-5-enoyl-CoA => hydrogen peroxide + trans-2,cis-5-dodecadienoyl-CoA | peroxisome | 1.3.3.6 | POX1 [C5DLM7_LACTC] | -
acetyl-CoA C-acyltransferase (cis-dec-3-enoyl-CoA) | CoA + 3-oxo-cis-dodec-5-enoyl-CoA => acetyl-CoA + cis-dec-3-enoyl-CoA | peroxisome | 2.3.1.16 | POT1 [C5DH19_LACTC] | -
acetyl-CoA C-acyltransferase (cis-hexadec-7-enoyl-CoA) | CoA + 3-oxo-cis-octadec-9-enoyl-CoA => acetyl-CoA + cis-hexadec-7-enoyl-CoA | peroxisome | 2.3.1.16 | POT1 [C5DH19_LACTC] | -
acyl-CoA oxidase (cis-hexadec-7-enoyl-CoA) | oxygen + cis-hexadec-7-enoyl-CoA => hydrogen peroxide + trans-2,cis-7-hexadecadienoyl-CoA | peroxisome | 1.3.3.6 | POX1 [C5DLM7_LACTC] | -
acetyl-CoA C-acyltransferase (cis-tetradec-5-enoyl-CoA) | CoA + 3-oxo-cis-hexadec-7-enoyl-CoA => acetyl-CoA + cis-tetradec-5-enoyl-CoA | peroxisome | 2.3.1.16 | POT1 [C5DH19_LACTC] | -
acyl-CoA oxidase (cis-tetradec-5-enoyl-CoA) | oxygen + cis-tetradec-5-enoyl-CoA => hydrogen peroxide + trans-2,cis-5-tetradecadienoyl-CoA | peroxisome | 1.3.3.6 | POX1 [C5DLM7_LACTC] | -
acetyl-CoA C-acyltransferase (cis-dodec-3-enoyl-CoA) | CoA + 3-oxo-cis-tetradec-5-enoyl-CoA => acetyl-CoA + cis-dodec-3-enoyl-CoA | peroxisome | 2.3.1.16 | POT1 [C5DH19_LACTC] | -
B-ketoacyl-CoA reductase ((S)-3-hydroxytetradecanoyl-CoA) (No1) | H+ [endoplasmic reticulum membrane] + 3-oxotetradecanoyl-CoA [endoplasmic reticulum membrane] + NADPH [endoplasmic reticulum membrane] + 3.1928e-07 prot_C5DIE6 [cytoplasm] => NADP(+) [endoplasmic reticulum membrane] + (S)-3-hydroxytetradecanoyl-CoA [endoplasmic reticulum membrane] | several | - | IFA38 [C5DIE6_LACTC] | -
B-hydroxyacyl-CoA dehydratase (trans-tetradec-2-enoyl-CoA) (No1) | (S)-3-hydroxytetradecanoyl-CoA [endoplasmic reticulum membrane] + 1.382e-10 prot_C5DG93 [cytoplasm] => H2O [endoplasmic reticulum membrane] + trans-tetradec-2-enoyl-CoA [endoplasmic reticulum membrane] | several | - | PHS1 [C5DG93_LACTC] | -
trans-2-enoyl-CoA reductase (n-C14:0CoA) | H+ + NADPH + trans-tetradec-2-enoyl-CoA => myristoyl-CoA + NADP(+) | endoplasmic reticulum membrane | 1.3.1.93 | TSC13 [C5DIX6_LACTC] | -
fatty-acid--CoA ligase (tetradecanoate), ER membrane (reversible) | myristoyl-CoA + AMP + diphosphate => CoA + ATP + myristate | endoplasmic reticulum membrane | 6.2.1.3 | FAA4 [YMR246W] or FAA1 [C5DIN6_LACTC] | -
fatty-acid--CoA ligase (tetradecanoate), ER membrane | CoA + ATP + myristate => myristoyl-CoA + AMP + diphosphate | endoplasmic reticulum membrane | 6.2.1.3 | FAA4 [YMR246W] or FAA1 [C5DIN6_LACTC] | -
B-hydroxyacyl-CoA dehydratase (trans-tetradec-2-enoyl-CoA) (reversible) (No1) | H2O [endoplasmic reticulum membrane] + trans-tetradec-2-enoyl-CoA [endoplasmic reticulum membrane] + 1.382e-10 prot_C5DG93 [cytoplasm] => (S)-3-hydroxytetradecanoyl-CoA [endoplasmic reticulum membrane] | several | - | PHS1 [C5DG93_LACTC] | -
B-ketoacyl-CoA reductase ((S)-3-hydroxypalmitoyl-CoA) (No1) | H+ [endoplasmic reticulum membrane] + 3-oxopalmitoyl-CoA [endoplasmic reticulum membrane] + NADPH [endoplasmic reticulum membrane] + 3.1928e-07 prot_C5DIE6 [cytoplasm] => NADP(+) [endoplasmic reticulum membrane] + (S)-3-hydroxypalmitoyl-CoA [endoplasmic reticulum membrane] | several | - | IFA38 [C5DIE6_LACTC] | -
B-hydroxyacyl-CoA dehydratase (trans-hexadec-2-enoyl-CoA) (No1) | (S)-3-hydroxypalmitoyl-CoA [endoplasmic reticulum membrane] + 1.382e-10 prot_C5DG93 [cytoplasm] => H2O [endoplasmic reticulum membrane] + trans-hexadec-2-enoyl-CoA [endoplasmic reticulum membrane] | several | - | PHS1 [C5DG93_LACTC] | -
trans-2-enoyl-CoA reductase (n-C16:0CoA) | H+ + NADPH + trans-hexadec-2-enoyl-CoA => palmitoyl-CoA + NADP(+) | endoplasmic reticulum membrane | 1.3.1.93 | TSC13 [C5DIX6_LACTC] | -
fatty-acid--CoA ligase (hexadecanoate), ER membrane (reversible) | palmitoyl-CoA + AMP + diphosphate => CoA + ATP + palmitate | endoplasmic reticulum membrane | 6.2.1.3 | FAA4 [YMR246W] or FAA1 [C5DIN6_LACTC] | -
fatty-acid--CoA ligase (hexadecanoate), ER membrane | CoA + ATP + palmitate => palmitoyl-CoA + AMP + diphosphate | endoplasmic reticulum membrane | 6.2.1.3 | FAA4 [YMR246W] or FAA1 [C5DIN6_LACTC] | -
elongase II (3-oxooctadecanoyl-CoA) (No1) | malonyl-CoA [endoplasmic reticulum membrane] + H+ [endoplasmic reticulum membrane] + palmitoyl-CoA [endoplasmic reticulum membrane] + 0.00010288 prot_C5DKD4 [cytoplasm] => CO2 [endoplasmic reticulum membrane] + CoA [endoplasmic reticulum membrane] + 3-oxooctadecanoyl-CoA [endoplasmic reticulum membrane] | several | - | ELO2 [C5DKD4_LACTC] | -
B-ketoacyl-CoA reductase (3-hydroxyoctadecanoyl-CoA) (No1) | H+ [endoplasmic reticulum membrane] + 3-oxooctadecanoyl-CoA [endoplasmic reticulum membrane] + NADPH [endoplasmic reticulum membrane] + 3.1928e-07 prot_C5DIE6 [cytoplasm] => NADP(+) [endoplasmic reticulum membrane] + 3-hydroxyoctadecanoyl-CoA [endoplasmic reticulum membrane] | several | - | IFA38 [C5DIE6_LACTC] | -
B-hydroxyacyl-CoA dehydratase (trans-octadec-2-enoyl-CoA) (No1) | 3-hydroxyoctadecanoyl-CoA [endoplasmic reticulum membrane] + 1.382e-10 prot_C5DG93 [cytoplasm] => H2O [endoplasmic reticulum membrane] + trans-octadec-2-enoyl-CoA [endoplasmic reticulum membrane] | several | - | PHS1 [C5DG93_LACTC] | -
trans-2-enoyl-CoA reductase (n-C18:0CoA) | H+ + NADPH + trans-octadec-2-enoyl-CoA => stearoyl-CoA + NADP(+) | endoplasmic reticulum membrane | 1.3.1.93 | TSC13 [C5DIX6_LACTC] | -
fatty-acid--CoA ligase (octadecanoate), ER membrane (reversible) | stearoyl-CoA + AMP + diphosphate => CoA + ATP + stearate | endoplasmic reticulum membrane | 6.2.1.3 | FAA4 [YMR246W] or FAA1 [C5DIN6_LACTC] | -
fatty-acid--CoA ligase (octadecanoate), ER membrane | CoA + ATP + stearate => stearoyl-CoA + AMP + diphosphate | endoplasmic reticulum membrane | 6.2.1.3 | FAA4 [YMR246W] or FAA1 [C5DIN6_LACTC] | -
elongase II or III (3-oxoicosanoyl-CoA) (arm) | malonyl-CoA + H+ + stearoyl-CoA => pmet_r_2157 | endoplasmic reticulum membrane | - | ELO2 [C5DKD4_LACTC] or ELO3 [C5DFA8_LACTC] | -
elongase II or III (3-oxoicosanoyl-CoA) (No1) | 0.00010288 prot_C5DKD4 [cytoplasm] + pmet_r_2157 [endoplasmic reticulum membrane] => CO2 [endoplasmic reticulum membrane] + CoA [endoplasmic reticulum membrane] + 3-oxoicosanoyl-CoA [endoplasmic reticulum membrane] | several | - | ELO2 [C5DKD4_LACTC] | -
B-ketoacyl-CoA reductase (3-hydroxyicosanoyl-CoA) (No1) | H+ [endoplasmic reticulum membrane] + 3-oxoicosanoyl-CoA [endoplasmic reticulum membrane] + NADPH [endoplasmic reticulum membrane] + 3.1928e-07 prot_C5DIE6 [cytoplasm] => NADP(+) [endoplasmic reticulum membrane] + 3-hydroxyicosanoyl-CoA [endoplasmic reticulum membrane] | several | - | IFA38 [C5DIE6_LACTC] | -
B-hydroxyacyl-CoA dehydratase (trans-icos-2-enoyl-CoA) (No1) | 3-hydroxyicosanoyl-CoA [endoplasmic reticulum membrane] + 1.382e-10 prot_C5DG93 [cytoplasm] => H2O [endoplasmic reticulum membrane] + trans-icos-2-enoyl-CoA [endoplasmic reticulum membrane] | several | - | PHS1 [C5DG93_LACTC] | -
trans-2-enoyl-CoA reductase (n-C20:0CoA) | H+ + NADPH + trans-icos-2-enoyl-CoA => icosanoyl-CoA + NADP(+) | endoplasmic reticulum membrane | 1.3.1.93 | TSC13 [C5DIX6_LACTC] | -
elongase II or III (3-oxodocosanoyl-CoA) (arm) | malonyl-CoA + H+ + icosanoyl-CoA => pmet_r_2158 | endoplasmic reticulum membrane | - | ELO2 [C5DKD4_LACTC] or ELO3 [C5DFA8_LACTC] | -
elongase II or III (3-oxodocosanoyl-CoA) (No1) | 0.00010288 prot_C5DKD4 [cytoplasm] + pmet_r_2158 [endoplasmic reticulum membrane] => CO2 [endoplasmic reticulum membrane] + CoA [endoplasmic reticulum membrane] + 3-oxodocosanoyl-CoA [endoplasmic reticulum membrane] | several | - | ELO2 [C5DKD4_LACTC] | -
B-ketoacyl-CoA reductase (3-hydroxydocosanoyl-CoA) (No1) | H+ [endoplasmic reticulum membrane] + 3-oxodocosanoyl-CoA [endoplasmic reticulum membrane] + NADPH [endoplasmic reticulum membrane] + 3.1928e-07 prot_C5DIE6 [cytoplasm] => NADP(+) [endoplasmic reticulum membrane] + 3-hydroxydocosanoyl-CoA [endoplasmic reticulum membrane] | several | - | IFA38 [C5DIE6_LACTC] | -
B-hydroxyacyl-CoA dehydratase (trans-docos-2-enoyl-CoA) (No1) | 3-hydroxydocosanoyl-CoA [endoplasmic reticulum membrane] + 1.382e-10 prot_C5DG93 [cytoplasm] => H2O [endoplasmic reticulum membrane] + trans-docos-2-enoyl-CoA [endoplasmic reticulum membrane] | several | - | PHS1 [C5DG93_LACTC] | -
trans-2-enoyl-CoA reductase (n-C22:0CoA) | H+ + NADPH + trans-docos-2-enoyl-CoA => docosanoyl-CoA + NADP(+) | endoplasmic reticulum membrane | 1.3.1.93 | TSC13 [C5DIX6_LACTC] | -
elongase II or III (3-oxotetracosanoyl-CoA) (arm) | malonyl-CoA + H+ + docosanoyl-CoA => pmet_r_2159 | endoplasmic reticulum membrane | - | ELO2 [C5DKD4_LACTC] or ELO3 [C5DFA8_LACTC] | -
elongase II or III (3-oxotetracosanoyl-CoA) (No1) | 0.00010288 prot_C5DKD4 [cytoplasm] + pmet_r_2159 [endoplasmic reticulum membrane] => CO2 [endoplasmic reticulum membrane] + CoA [endoplasmic reticulum membrane] + 3-oxotetracosanoyl-CoA [endoplasmic reticulum membrane] | several | - | ELO2 [C5DKD4_LACTC] | -
B-ketoacyl-CoA reductase (3-hydroxytetracosanoyl-CoA) (No1) | H+ [endoplasmic reticulum membrane] + 3-oxotetracosanoyl-CoA [endoplasmic reticulum membrane] + NADPH [endoplasmic reticulum membrane] + 3.1928e-07 prot_C5DIE6 [cytoplasm] => NADP(+) [endoplasmic reticulum membrane] + 3-hydroxytetracosanoyl-CoA [endoplasmic reticulum membrane] | several | - | IFA38 [C5DIE6_LACTC] | -
B-hydroxyacyl-CoA dehydratase (trans-tetracos-2-enoyl-CoA) (No1) | 3-hydroxytetracosanoyl-CoA [endoplasmic reticulum membrane] + 1.382e-10 prot_C5DG93 [cytoplasm] => H2O [endoplasmic reticulum membrane] + trans-tetracos-2-enoyl-CoA [endoplasmic reticulum membrane] | several | - | PHS1 [C5DG93_LACTC] | -
trans-2-enoyl-CoA reductase (n-C24:0CoA) | H+ + NADPH + trans-tetracos-2-enoyl-CoA => tetracosanoyl-CoA + NADP(+) | endoplasmic reticulum membrane | 1.3.1.93 | TSC13 [C5DIX6_LACTC] | -
elongase III (3-oxohexacosanoyl-CoA) (No1) | malonyl-CoA [endoplasmic reticulum membrane] + H+ [endoplasmic reticulum membrane] + tetracosanoyl-CoA [endoplasmic reticulum membrane] + 0.00010288 prot_C5DFA8 [cytoplasm] => CO2 [endoplasmic reticulum membrane] + CoA [endoplasmic reticulum membrane] + 3-oxohexacosanoyl-CoA [endoplasmic reticulum membrane] | several | - | ELO3 [C5DFA8_LACTC] | -
B-ketoacyl-CoA reductase ((S)-3-hydroxyhexacosanoyl-CoA) (No1) | H+ [endoplasmic reticulum membrane] + 3-oxohexacosanoyl-CoA [endoplasmic reticulum membrane] + NADPH [endoplasmic reticulum membrane] + 3.1928e-07 prot_C5DIE6 [cytoplasm] => NADP(+) [endoplasmic reticulum membrane] + (S)-3-hydroxyhexacosanoyl-CoA [endoplasmic reticulum membrane] | several | - | IFA38 [C5DIE6_LACTC] | -
B-hydroxyacyl-CoA dehydratase (trans-hexacos-2-enoyl-CoA) (No1) | (S)-3-hydroxyhexacosanoyl-CoA [endoplasmic reticulum membrane] + 1.382e-10 prot_C5DG93 [cytoplasm] => H2O [endoplasmic reticulum membrane] + trans-hexacos-2-enoyl-CoA [endoplasmic reticulum membrane] | several | - | PHS1 [C5DG93_LACTC] | -
trans-2-enoyl-CoA reductase (n-C26:0CoA) | H+ + NADPH + trans-hexacos-2-enoyl-CoA => NADP(+) + hexacosanoyl-CoA | endoplasmic reticulum membrane | 1.3.1.93 | TSC13 [C5DIX6_LACTC] | -
B-hydroxyacyl-CoA dehydratase (trans-hexacos-2-enoyl-CoA) (reversible) (No1) | H2O [endoplasmic reticulum membrane] + trans-hexacos-2-enoyl-CoA [endoplasmic reticulum membrane] + 1.382e-10 prot_C5DG93 [cytoplasm] => (S)-3-hydroxyhexacosanoyl-CoA [endoplasmic reticulum membrane] | several | - | PHS1 [C5DG93_LACTC] | -
B-hydroxyacyl-CoA dehydratase (trans-tetracos-2-enoyl-CoA) (reversible) (No1) | H2O [endoplasmic reticulum membrane] + trans-tetracos-2-enoyl-CoA [endoplasmic reticulum membrane] + 1.382e-10 prot_C5DG93 [cytoplasm] => 3-hydroxytetracosanoyl-CoA [endoplasmic reticulum membrane] | several | - | PHS1 [C5DG93_LACTC] | -
elongase II or III (3-oxotetracosanoyl-CoA) (No2) | 0.00010288 prot_C5DFA8 [cytoplasm] + pmet_r_2159 [endoplasmic reticulum membrane] => CO2 [endoplasmic reticulum membrane] + CoA [endoplasmic reticulum membrane] + 3-oxotetracosanoyl-CoA [endoplasmic reticulum membrane] | several | - | ELO3 [C5DFA8_LACTC] | -
B-hydroxyacyl-CoA dehydratase (trans-docos-2-enoyl-CoA) (reversible) (No1) | H2O [endoplasmic reticulum membrane] + trans-docos-2-enoyl-CoA [endoplasmic reticulum membrane] + 1.382e-10 prot_C5DG93 [cytoplasm] => 3-hydroxydocosanoyl-CoA [endoplasmic reticulum membrane] | several | - | PHS1 [C5DG93_LACTC] | -
elongase II or III (3-oxodocosanoyl-CoA) (No2) | 0.00010288 prot_C5DFA8 [cytoplasm] + pmet_r_2158 [endoplasmic reticulum membrane] => CO2 [endoplasmic reticulum membrane] + CoA [endoplasmic reticulum membrane] + 3-oxodocosanoyl-CoA [endoplasmic reticulum membrane] | several | - | ELO3 [C5DFA8_LACTC] | -
B-hydroxyacyl-CoA dehydratase (trans-icos-2-enoyl-CoA) (reversible) (No1) | H2O [endoplasmic reticulum membrane] + trans-icos-2-enoyl-CoA [endoplasmic reticulum membrane] + 1.382e-10 prot_C5DG93 [cytoplasm] => 3-hydroxyicosanoyl-CoA [endoplasmic reticulum membrane] | several | - | PHS1 [C5DG93_LACTC] | -
elongase II or III (3-oxoicosanoyl-CoA) (No2) | pmet_r_2157 [endoplasmic reticulum membrane] + 0.00010288 prot_C5DFA8 [cytoplasm] => CO2 [endoplasmic reticulum membrane] + CoA [endoplasmic reticulum membrane] + 3-oxoicosanoyl-CoA [endoplasmic reticulum membrane] | several | - | ELO3 [C5DFA8_LACTC] | -
stearoyl-CoA desaturase (n-C18:0CoA -> n-C18:1CoA), ER membrane (No1) | H+ [endoplasmic reticulum membrane] + stearoyl-CoA [endoplasmic reticulum membrane] + oxygen [endoplasmic reticulum membrane] + NADH [endoplasmic reticulum membrane] + 0.00079365 prot_C5E2Q2 [cytoplasm] => 2 H2O [endoplasmic reticulum membrane] + NAD [endoplasmic reticulum membrane] + oleoyl-CoA [endoplasmic reticulum membrane] | several | - | OLE1 [C5E2Q2_LACTC] | -
fatty-acid--CoA ligase (octadecenoate), ER membrane (reversible) | oleoyl-CoA + AMP + diphosphate => CoA + ATP + oleate | endoplasmic reticulum membrane | 6.2.1.3 | FAA4 [YMR246W] or FAA1 [C5DIN6_LACTC] | -
fatty-acid--CoA ligase (octadecenoate), ER membrane | CoA + ATP + oleate => oleoyl-CoA + AMP + diphosphate | endoplasmic reticulum membrane | 6.2.1.3 | FAA4 [YMR246W] or FAA1 [C5DIN6_LACTC] | -
B-hydroxyacyl-CoA dehydratase (trans-octadec-2-enoyl-CoA) (reversible) (No1) | H2O [endoplasmic reticulum membrane] + trans-octadec-2-enoyl-CoA [endoplasmic reticulum membrane] + 1.382e-10 prot_C5DG93 [cytoplasm] => 3-hydroxyoctadecanoyl-CoA [endoplasmic reticulum membrane] | several | - | PHS1 [C5DG93_LACTC] | -
palmitoyl-CoA desaturase (n-C16:0CoA -> n-C16:1CoA), ER membrane (No1) | H+ [endoplasmic reticulum membrane] + palmitoyl-CoA [endoplasmic reticulum membrane] + oxygen [endoplasmic reticulum membrane] + NADH [endoplasmic reticulum membrane] + 0.00055556 prot_C5E2Q2 [cytoplasm] => 2 H2O [endoplasmic reticulum membrane] + palmitoleoyl-CoA(4-) [endoplasmic reticulum membrane] + NAD [endoplasmic reticulum membrane] | several | - | OLE1 [C5E2Q2_LACTC] | -
fatty-acid--CoA ligase (hexadecenoate), ER membrane (reversible) | palmitoleoyl-CoA(4-) + AMP + diphosphate => CoA + ATP + palmitoleate | endoplasmic reticulum membrane | 6.2.1.3 | FAA4 [YMR246W] or FAA1 [C5DIN6_LACTC] | -
fatty-acid--CoA ligase (hexadecenoate), ER membrane | CoA + ATP + palmitoleate => palmitoleoyl-CoA(4-) + AMP + diphosphate | endoplasmic reticulum membrane | 6.2.1.3 | FAA4 [YMR246W] or FAA1 [C5DIN6_LACTC] | -
B-hydroxyacyl-CoA dehydratase (trans-hexadec-2-enoyl-CoA) (reversible) (No1) | H2O [endoplasmic reticulum membrane] + trans-hexadec-2-enoyl-CoA [endoplasmic reticulum membrane] + 1.382e-10 prot_C5DG93 [cytoplasm] => (S)-3-hydroxypalmitoyl-CoA [endoplasmic reticulum membrane] | several | - | PHS1 [C5DG93_LACTC] | -
acetyl-CoA C-acetyltransferase | 2 acetyl-CoA => acetoacetyl-CoA + CoA | cytoplasm | 2.3.1.9 | ERG10 [C5DIB4_LACTC] | -
acetyl-CoA C-acetyltransferase (reversible) | acetoacetyl-CoA + CoA => 2 acetyl-CoA | cytoplasm | 2.3.1.9 | ERG10 [C5DIB4_LACTC] | -
acetyl-CoA carboxylase, reaction | acetyl-CoA + ATP + bicarbonate => ADP + H+ + malonyl-CoA + phosphate | cytoplasm | 6.3.4.14 | BPL1 [C5E244_LACTC] and ACC1 [C5DBX3_LACTC] | -
fatty-acyl-CoA synthase (n-C16:0CoA) (No1) | acetyl-CoA + 21 H+ + 7 malonyl-CoA + 14 NADPH + 2.3148e-06 prot_C5DFH2 + 2.3148e-06 prot_C5E297 => 7 CO2 + 7 CoA + 7 H2O + 14 NADP(+) + palmitoyl-CoA | cytoplasm | - | FAS1 [C5DFH2_LACTC] and FAS2 [C5E297_LACTC] | -
fatty-acyl-CoA synthase (n-C18:0CoA) (No1) | acetyl-CoA + 24 H+ + 8 malonyl-CoA + 16 NADPH + 2.3148e-06 prot_C5DFH2 + 2.3148e-06 prot_C5E297 => 8 CO2 + 8 CoA + 8 H2O + 16 NADP(+) + stearoyl-CoA | cytoplasm | - | FAS1 [C5DFH2_LACTC] and FAS2 [C5E297_LACTC] | -
acetyl-CoA C-acetyltransferase | 2 acetyl-CoA => acetoacetyl-CoA + CoA | mitochondrion | 2.3.1.9 | ERG10 [C5DIB4_LACTC] | -
acetyl-CoA C-acetyltransferase (reversible) | acetoacetyl-CoA + CoA => 2 acetyl-CoA | mitochondrion | 2.3.1.9 | ERG10 [C5DIB4_LACTC] | -
acetyl-Coa carboxylase | acetyl-CoA + ATP + bicarbonate => ADP + H+ + malonyl-CoA + phosphate | mitochondrion | 6.3.4.14, 6.4.1.2 | HFA1 [YMR207C] | -
fatty-acid--CoA ligase (dodecanoate), ER membrane | CoA + ATP + laurate => lauroyl-CoA + AMP + diphosphate | endoplasmic reticulum membrane | 6.2.1.3 | FAA1 [C5DIN6_LACTC] | -
fatty-acid--CoA ligase (dodecanoate), ER membrane (reversible) | lauroyl-CoA + AMP + diphosphate => CoA + ATP + laurate | endoplasmic reticulum membrane | 6.2.1.3 | FAA1 [C5DIN6_LACTC] | -
fatty-acid--CoA ligase (dodecanoate), lipid particle | CoA + ATP + laurate => diphosphate + AMP + lauroyl-CoA | lipid particle | 6.2.1.3 | FAA1 [C5DIN6_LACTC] | -
fatty-acid--CoA ligase (dodecanoate), lipid particle (reversible) | diphosphate + AMP + lauroyl-CoA => CoA + ATP + laurate | lipid particle | 6.2.1.3 | FAA1 [C5DIN6_LACTC] | -
fatty-acid--CoA ligase (tetradecanoate), lipid particle | CoA + ATP + myristate => diphosphate + AMP + myristoyl-CoA | lipid particle | 6.2.1.3 | FAA4 [YMR246W] or FAA1 [C5DIN6_LACTC] | -
fatty-acid--CoA ligase (tetradecanoate), lipid particle (reversible) | diphosphate + AMP + myristoyl-CoA => CoA + ATP + myristate | lipid particle | 6.2.1.3 | FAA4 [YMR246W] or FAA1 [C5DIN6_LACTC] | -
fatty-acid--CoA ligase (hexadecanoate), lipid particle | CoA + ATP + palmitate => diphosphate + AMP + palmitoyl-CoA | lipid particle | 6.2.1.3 | FAA4 [YMR246W] or FAA1 [C5DIN6_LACTC] | -
fatty-acid--CoA ligase (hexadecanoate), lipid particle (reversible) | diphosphate + AMP + palmitoyl-CoA => CoA + ATP + palmitate | lipid particle | 6.2.1.3 | FAA4 [YMR246W] or FAA1 [C5DIN6_LACTC] | -
fatty-acid--CoA ligase (hexadecenoate), lipid particle | CoA + ATP + palmitoleate => diphosphate + AMP + palmitoleoyl-CoA(4-) | lipid particle | 6.2.1.3 | FAA4 [YMR246W] or FAA1 [C5DIN6_LACTC] | -
fatty-acid--CoA ligase (hexadecenoate), lipid particle (reversible) | diphosphate + AMP + palmitoleoyl-CoA(4-) => CoA + ATP + palmitoleate | lipid particle | 6.2.1.3 | FAA4 [YMR246W] or FAA1 [C5DIN6_LACTC] | -
fatty-acid--CoA ligase (octadecanoate), lipid particle | CoA + ATP + stearate => diphosphate + AMP + stearoyl-CoA | lipid particle | 6.2.1.3 | FAA4 [YMR246W] or FAA1 [C5DIN6_LACTC] | -
fatty-acid--CoA ligase (octadecanoate), lipid particle (reversible) | diphosphate + AMP + stearoyl-CoA => CoA + ATP + stearate | lipid particle | 6.2.1.3 | FAA4 [YMR246W] or FAA1 [C5DIN6_LACTC] | -
fatty-acid--CoA ligase (octadecenoate), lipid particle | CoA + ATP + oleate => diphosphate + AMP + oleoyl-CoA | lipid particle | 6.2.1.3 | FAA4 [YMR246W] or FAA1 [C5DIN6_LACTC] | -
fatty-acid--CoA ligase (octadecenoate), lipid particle (reversible) | diphosphate + AMP + oleoyl-CoA => CoA + ATP + oleate | lipid particle | 6.2.1.3 | FAA4 [YMR246W] or FAA1 [C5DIN6_LACTC] | -
fatty-acid--CoA ligase (hexadecenoate), peroxisome | ATP + CoA + palmitoleate => AMP + diphosphate + palmitoleoyl-CoA(4-) | peroxisome | 6.2.1.3 | FAA2 [C5DJ63_LACTC] | -
acyl-CoA oxidase (palmitoleoyl-CoA) | oxygen + palmitoleoyl-CoA(4-) => hydrogen peroxide + trans-2,cis-9-hexadecadienoyl-CoA | peroxisome | 1.3.3.6 | POX1 [C5DLM7_LACTC] | -
fatty-acid--CoA ligase (hexadecenoate), peroxisome (reversible) | AMP + diphosphate + palmitoleoyl-CoA(4-) => ATP + CoA + palmitoleate | peroxisome | 6.2.1.3 | FAA2 [C5DJ63_LACTC] | -
fatty-acid--CoA ligase (octadecenoate), peroxisome | ATP + CoA + oleate => AMP + diphosphate + oleoyl-CoA | peroxisome | 6.2.1.3 | FAA2 [C5DJ63_LACTC] | -
acyl-CoA oxidase (oleoyl-CoA) | oleoyl-CoA + oxygen => hydrogen peroxide + trans-2,cis-9-octadecadienoyl-CoA | peroxisome | 1.3.3.6 | POX1 [C5DLM7_LACTC] | -
fatty-acid--CoA ligase (octadecenoate), peroxisome (reversible) | AMP + diphosphate + oleoyl-CoA => ATP + CoA + oleate | peroxisome | 6.2.1.3 | FAA2 [C5DJ63_LACTC] | -
fatty-acid--CoA ligase (arachidate), cell envelope | ATP + CoA + arachidate => AMP + diphosphate + icosanoyl-CoA | cell envelope | 6.2.1.3 | FAA3 [YIL009W] | -
fatty-acid--CoA ligase (arachidate), cell envelope (reversible) | AMP + diphosphate + icosanoyl-CoA => ATP + CoA + arachidate | cell envelope | 6.2.1.3 | FAA3 [YIL009W] | -
fatty-acid--CoA ligase (behenate), cell envelope | ATP + CoA + behenate => AMP + diphosphate + docosanoyl-CoA | cell envelope | 6.2.1.3 | FAA3 [YIL009W] | -
fatty-acid--CoA ligase (behenate), cell envelope (reversible) | AMP + diphosphate + docosanoyl-CoA => ATP + CoA + behenate | cell envelope | 6.2.1.3 | FAA3 [YIL009W] | -
fatty-acid--CoA ligase (lignoceric acid), cell envelope | ATP + CoA + lignoceric acid => AMP + diphosphate + tetracosanoyl-CoA | cell envelope | 6.2.1.3 | FAA3 [YIL009W] | -
fatty-acid--CoA ligase (lignoceric acid), cell envelope (reversible) | AMP + diphosphate + tetracosanoyl-CoA => ATP + CoA + lignoceric acid | cell envelope | 6.2.1.3 | FAA3 [YIL009W] | -
fatty-acid--CoA ligase (cerotic acid), cell envelope | ATP + CoA + cerotic acid => AMP + diphosphate + hexacosanoyl-CoA | cell envelope | 6.2.1.3 | FAA3 [YIL009W] | -
fatty-acid--CoA ligase (cerotic acid), cell envelope (reversible) | AMP + diphosphate + hexacosanoyl-CoA => ATP + CoA + cerotic acid | cell envelope | 6.2.1.3 | FAA3 [YIL009W] | -

Subsystem: Fatty acid metabolism